Organism: Zea mays
Source: MapMan bin assignment (MapMan store resource 537)

Genes assigned to this bin (2):
- LOC100272696 (grpE protein-like protein)
- LOC100272350 (uncharacterized LOC100272350)

MapMan bin: Protein homeostasis > protein quality control > mitochondrial Hsp70 chaperone system > nucleotide exchange factor (MGE)
Identifier: 19.1.3.3
Parent bin: Protein homeostasis > protein quality control > mitochondrial Hsp70 chaperone system
